A KEGG organism pathway
Organism: Stratiformator vulcanicus (Prokaryotes > Bacteria > Planctomycetota > Stratiformator)
Derived from the reference map by orthology, which does not show that the pathway is active here.
Only part of this genome's gene assignments is listed here.

## Genes
  nfo (Pan189_37950): Endonuclease 4 [K01151; EC 3.1.21.2]
  tag (Pan189_18010): DNA-3-methyladenine glycosylase 1 [K01246; EC 3.2.2.20]
  alkA (Pan189_36910): DNA-3-methyladenine glycosylase [K01247; EC 3.2.2.21]
  ligA (Pan189_15230): DNA ligase [K01972; EC 6.5.1.2]
  polA (Pan189_37860): DNA polymerase I [K02335; EC 2.7.7.7]
  mutY (Pan189_39920): A\/G-specific adenine glycosylase [K03575; EC 3.2.2.31]
  nei1 (Pan189_42870): Endonuclease 8 1 [K05522; EC 3.2.2.-, 4.2.99.18]
  recJ (Pan189_14750): single-stranded-DNA-specific exonuclease [K07462; EC 3.1.-.-]
  mutM (Pan189_02440): Formamidopyrimidine-DNA glycosylase [K10563; EC 3.2.2.23, 4.2.99.18]
  pdg (Pan189_18770): Ultraviolet N-glycosylase\/AP lyase [K10773; EC 3.2.2.-, 4.2.99.18]
  Pan189_11250: Uracil DNA glycosylase superfamily protein [K21929; EC 3.2.2.27]
  Pan189_15320: Uracil DNA glycosylase superfamily protein [K21929; EC 3.2.2.27]
  Pan189_41900: Uracil DNA glycosylase superfamily protein [K21929; EC 3.2.2.27]

The pathway described above: Base excision repair - Stratiformator vulcanicus
KEGG pathway svp03410
Class: Genetic Information Processing > Replication and repair
